# Nucleotide metabolism > pyrimidines > catabolism > pseudouridine catabolic pathway > pseudouridine monophosphate glycosylase (PUMY)

Organism: Phyllostachys edulis
Source: MapMan bin assignment (PLAZA 5.0)

Genes assigned to this bin (1):
- PH02Gene47248

Identifier: 6.2.4.7.2
Parent bin: Nucleotide metabolism > pyrimidines > catabolism > pseudouridine catabolic pathway
